Regulon: Pavir.9NG570100 targets
Species: Panicum virgatum
Database: PlantRegMap

Genes with the motif in their promoter (1299):
Pavir.9KG117800, Pavir.4KG219700, Pavir.9KG061000, Pavir.5NG087600, Pavir.4NG074100, Pavir.9NG022900, Pavir.4KG184800, Pavir.1KG530700, Pavir.1NG494300, Pavir.5KG213000, Pavir.1NG019200, Pavir.2KG466700, Pavir.9KG540200, Pavir.6KG272700, Pavir.J480400, Pavir.4NG121700, Pavir.J075400, Pavir.9NG074300, Pavir.1KG363100, Pavir.6NG223900, Pavir.5KG093700, Pavir.5KG641900, Pavir.9NG843900, Pavir.4KG090000, Pavir.6NG044100,
Pavir.1KG360300, Pavir.1KG242700, Pavir.8NG156900, Pavir.1KG290400, Pavir.7KG238400, Pavir.1KG142300, Pavir.5KG272200, Pavir.5KG224900, Pavir.J756700, Pavir.1NG453100, Pavir.6KG330400, Pavir.2NG401200, Pavir.9NG612900, Pavir.6NG215800, Pavir.5NG171300, Pavir.5NG023500, Pavir.9NG054200, Pavir.7KG000900, Pavir.3KG201800, Pavir.3KG481300, Pavir.8NG311400, Pavir.4KG396600, Pavir.9NG299300, Pavir.5KG614500, Pavir.2NG118500,
Pavir.5NG036400, Pavir.2KG235300, Pavir.8NG211400, Pavir.6NG053900, Pavir.1NG562700, Pavir.9NG573900, Pavir.2KG195500, Pavir.5KG600700, Pavir.7NG167100, Pavir.J336000, Pavir.4NG081300, Pavir.1KG254000, Pavir.1NG050000, Pavir.3KG354200, Pavir.8KG009500, Pavir.J586700, Pavir.2NG304400, Pavir.9NG604800, Pavir.7KG041700, Pavir.5NG524200, Pavir.2NG054000, Pavir.J391000, Pavir.9NG789500, Pavir.7NG131900, Pavir.8KG156800,
Pavir.9NG525000, Pavir.9KG417100, Pavir.5KG172500, Pavir.2NG359400, Pavir.5NG397600, Pavir.7NG231400, Pavir.9NG653800, Pavir.7KG136900, Pavir.5NG308200, Pavir.8NG090600, Pavir.2NG425200, Pavir.J267200, Pavir.3KG453800, Pavir.9KG086800, Pavir.6NG264400, Pavir.1KG340100, Pavir.1KG187500, Pavir.1NG222000, Pavir.2NG374200, Pavir.9NG270000, Pavir.3KG188500, Pavir.9NG630000, Pavir.4KG076100, Pavir.2KG538000, Pavir.5NG494800,
Pavir.2KG198600, Pavir.7KG173800, Pavir.J109000, Pavir.4NG251300, Pavir.1KG383700, Pavir.4KG235100, Pavir.7KG242400, Pavir.8KG275100, Pavir.2KG222900, Pavir.1NG044200, Pavir.9NG699200, Pavir.1KG296000, Pavir.7NG151300, Pavir.5KG207200, Pavir.2KG531400, Pavir.J171900, Pavir.8NG088100, Pavir.1NG112300, Pavir.9NG548900, Pavir.4KG266500, Pavir.2NG006900, Pavir.1KG252300, Pavir.1KG332400, Pavir.4KG372400, Pavir.8KG347300,
Pavir.6KG415600, Pavir.1KG234200, Pavir.3KG260200, Pavir.5KG270100, Pavir.9NG509800, Pavir.2NG238700, Pavir.9KG243700, Pavir.9NG200200, Pavir.7KG093800, Pavir.2NG158700, Pavir.7KG069000, Pavir.1KG534600, Pavir.1NG051800, Pavir.1KG435600, Pavir.6KG039500, Pavir.5KG668500, Pavir.5NG017200, Pavir.3KG434400, Pavir.9KG643000, Pavir.7NG180800, Pavir.9NG840600, Pavir.J024500, Pavir.5KG593700, Pavir.9NG234800, Pavir.9NG773200,
Pavir.9KG521900, Pavir.J182200, Pavir.5NG445800, Pavir.9NG584500, Pavir.2NG455100, Pavir.5KG521800, Pavir.5NG464400, Pavir.5KG225500, Pavir.1NG038000, Pavir.1KG371300, Pavir.2NG279100, Pavir.5NG004100, Pavir.8NG220000, Pavir.1KG070900, Pavir.6KG136500, Pavir.3KG411800, Pavir.9KG302100, Pavir.3KG300900, Pavir.J287500, Pavir.5NG177500, Pavir.6KG296000, Pavir.7NG141000, Pavir.4KG411200, Pavir.9KG377500, Pavir.J753400,
Pavir.5NG277500, Pavir.2KG329200, Pavir.J681200, Pavir.1NG491300, Pavir.4KG180900, Pavir.7NG351600, Pavir.2KG371900, Pavir.9KG059900, Pavir.2NG025600, Pavir.9NG239300, Pavir.3NG281600, Pavir.5KG621700, Pavir.1NG236900, Pavir.7NG438300, Pavir.5NG244100, Pavir.1NG163600, Pavir.1NG154100, Pavir.5NG232400, Pavir.2KG136200, Pavir.5KG258600, Pavir.3KG353800, Pavir.5KG078400, Pavir.5KG004600, Pavir.2KG294800, Pavir.8NG118700,
Pavir.6NG200600, Pavir.5KG558400, Pavir.5KG086500, Pavir.5KG126500, Pavir.J117800, Pavir.9KG072300, Pavir.2KG033200, Pavir.7NG257500, Pavir.9NG256000, Pavir.4KG295300, Pavir.7KG188100, Pavir.1KG043600, Pavir.2KG455400, Pavir.9KG406000, Pavir.J721300, Pavir.6KG341600, Pavir.6KG105600, Pavir.1NG295600, Pavir.3KG248100, Pavir.9KG448400, Pavir.4NG184300, Pavir.9KG090100, Pavir.5KG205400, Pavir.4NG083400, Pavir.2NG089800,
Pavir.2NG608100, Pavir.2KG151600, Pavir.9NG079000, Pavir.2NG483100, Pavir.3KG035600, Pavir.3KG292100, Pavir.J021300, Pavir.4KG298400, Pavir.8KG278100, Pavir.5KG262000, Pavir.1KG077300, Pavir.4KG264300, Pavir.2KG313000, Pavir.7NG316800, Pavir.2KG055100, Pavir.5KG556800, Pavir.2KG521300, Pavir.9KG293800, Pavir.9NG059200, Pavir.1KG271400, Pavir.6KG279700, Pavir.9KG473600, Pavir.6NG076900, Pavir.9NG645100, Pavir.8NG220200,
Pavir.5KG126000, Pavir.1NG247700, Pavir.4KG325900, Pavir.1NG531500, Pavir.1NG059800, Pavir.6KG378700, Pavir.5NG551800, Pavir.9NG595900, Pavir.3NG181100, Pavir.2KG002600, Pavir.9NG042900, Pavir.6NG161200, Pavir.1KG461200, Pavir.8NG327100, Pavir.2NG371600, Pavir.9NG801000, Pavir.9KG218400, Pavir.5NG510200, Pavir.9NG743200, Pavir.6KG331100, Pavir.9KG277100, Pavir.3NG285000, Pavir.5NG336400, Pavir.1KG130200, Pavir.3KG514700,
Pavir.1KG220700, Pavir.8NG109900, Pavir.7NG069800, Pavir.5KG078500, Pavir.3KG445300, Pavir.9NG203800, Pavir.6KG014800, Pavir.J687400, Pavir.5NG147000, Pavir.1KG530600, Pavir.7KG014300, Pavir.3KG326500, Pavir.2NG389700, Pavir.9KG281800, Pavir.5KG677600, Pavir.2KG401200, Pavir.7KG148700, Pavir.5NG014000, Pavir.1KG129200, Pavir.7KG208500, Pavir.5NG179700, Pavir.J651600, Pavir.9KG592300, Pavir.7KG261600, Pavir.6NG242600,
Pavir.4KG097800, Pavir.6KG291400, Pavir.4KG327900, Pavir.6NG103900, Pavir.5KG586300, Pavir.8KG193500, Pavir.5KG602900, Pavir.9NG028400, Pavir.6NG331600, Pavir.9NG579600, Pavir.8KG191100, Pavir.5KG164000, Pavir.1KG557700, Pavir.3KG176100, Pavir.4KG320200, Pavir.6KG394400, Pavir.9NG807300, Pavir.6NG303000, Pavir.3NG317100, Pavir.2NG341500, Pavir.2KG532700, Pavir.J342300, Pavir.6NG289500, Pavir.8KG290000, Pavir.3NG050800,
Pavir.1NG341900, Pavir.4KG273800, Pavir.9NG620700, Pavir.5NG285700, Pavir.2NG010100, Pavir.4KG184700, Pavir.9KG113000, Pavir.7KG078800, Pavir.4NG146100, Pavir.J410400, Pavir.9NG243700, Pavir.1NG495000, Pavir.1NG291500, Pavir.2KG018400, Pavir.5NG123800, Pavir.1NG522200, Pavir.3NG085100, Pavir.8NG072000, Pavir.8KG381200, Pavir.J279600, Pavir.2NG325000, Pavir.2KG499900, Pavir.2NG518800, Pavir.9NG179300, Pavir.J655200,
Pavir.1NG170900, Pavir.4KG370000, Pavir.9KG334100, Pavir.9NG680300, Pavir.4NG248800, Pavir.J695500, Pavir.8KG399900, Pavir.1NG043000, Pavir.5NG262700, Pavir.1NG536200, Pavir.5NG542500, Pavir.4KG376200, Pavir.6NG219100, Pavir.9NG757700, Pavir.7NG296700, Pavir.5NG554300, Pavir.1NG383500, Pavir.9KG543200, Pavir.1NG034900, Pavir.5NG081400, Pavir.3KG013000, Pavir.9KG423200, Pavir.9KG426200, Pavir.9KG389800, Pavir.7NG432500,
Pavir.3KG283600, Pavir.3KG262800, Pavir.5KG368700, Pavir.9NG266800, Pavir.6KG270400, Pavir.2NG123100, Pavir.9NG749400, Pavir.J141300, Pavir.7NG300800, Pavir.3NG325700, Pavir.J382300, Pavir.5NG350300, Pavir.9KG520000, Pavir.J081200, Pavir.5KG148700, Pavir.1KG381400, Pavir.3NG083600, Pavir.3KG025700, Pavir.1KG272100, Pavir.1KG017700, Pavir.7KG027200, Pavir.1KG473600, Pavir.8NG095300, Pavir.3KG455400, Pavir.2KG294700,
Pavir.5KG477400, Pavir.5KG256100, Pavir.5NG638000, Pavir.9KG079500, Pavir.4KG272200, Pavir.3KG389200, Pavir.9KG055600, Pavir.2KG365300, Pavir.6NG077400, Pavir.9NG499900, Pavir.9NG179500, Pavir.4KG167400, Pavir.7KG110500, Pavir.9NG765500, Pavir.9KG538800, Pavir.9KG648700, Pavir.6KG129700, Pavir.6KG402700, Pavir.5KG384600, Pavir.9NG104500, Pavir.6KG322900, Pavir.9KG007300, Pavir.6KG227900, Pavir.9KG546300, Pavir.6KG412000,
Pavir.2KG135000, Pavir.3KG244100, Pavir.4NG300300, Pavir.2KG553200, Pavir.9NG555300, Pavir.9NG047500, Pavir.2NG253700, Pavir.9NG183800, Pavir.3KG305500, Pavir.2NG160600, Pavir.9KG045300, Pavir.9KG276900, Pavir.8NG166700, Pavir.6NG251200, Pavir.3KG141700, Pavir.5NG027900, Pavir.1KG337500, Pavir.J403700, Pavir.4KG001300, Pavir.2KG313800, Pavir.1NG332000, Pavir.7NG395900, Pavir.9NG853000, Pavir.1NG360200, Pavir.3KG025600,
Pavir.9NG803900, Pavir.2NG432000, Pavir.8KG221000, Pavir.8KG087600, Pavir.4KG092200, Pavir.2KG115200, Pavir.5NG400900, Pavir.9KG504500, Pavir.1KG163800, Pavir.6NG098800, Pavir.3NG049900, Pavir.2NG432900, Pavir.7KG257100, Pavir.2NG265200, Pavir.5KG376400, Pavir.9NG019500, Pavir.8KG381100, Pavir.7NG248800, Pavir.5KG584400, Pavir.J553900, Pavir.4KG329400, Pavir.3KG479500, Pavir.7KG173900, Pavir.9NG770200, Pavir.J724500,
Pavir.9KG647600, Pavir.2NG644700, Pavir.5KG109300, Pavir.5NG353100, Pavir.9KG225200, Pavir.9NG716100, Pavir.9KG223900, Pavir.1KG037100, Pavir.3KG260500, Pavir.3NG004100, Pavir.2NG602200, Pavir.8NG201100, Pavir.4KG202700, Pavir.9NG170800, Pavir.J610200, Pavir.9KG246100, Pavir.3KG231400, Pavir.1NG224400, Pavir.5NG227600, Pavir.9KG587700, Pavir.9KG335500, Pavir.5KG689700, Pavir.3KG114900, Pavir.3NG091000, Pavir.7NG295600,
Pavir.1NG099400, Pavir.3NG195000, Pavir.6NG301600, Pavir.3KG087100, Pavir.1NG472300, Pavir.8NG143200, Pavir.7KG408900, Pavir.1NG145300, Pavir.6KG148300, Pavir.9NG290400, Pavir.2NG095800, Pavir.6KG382200, Pavir.3NG284900, Pavir.2KG364500, Pavir.5KG370900, Pavir.7KG248800, Pavir.2KG434500, Pavir.5KG671200, Pavir.2NG619700, Pavir.4KG165800, Pavir.1KG258200, Pavir.9NG578200, Pavir.5KG385800, Pavir.9NG536600, Pavir.9NG082200,
Pavir.1KG366800, Pavir.2NG634500, Pavir.1KG415600, Pavir.9NG324000, Pavir.9KG536600, Pavir.9NG672200, Pavir.9NG200300, Pavir.5NG393000, Pavir.9NG171100, Pavir.9NG152700, Pavir.6KG345500, Pavir.7NG416600, Pavir.7NG408000, Pavir.J588500, Pavir.2NG366000, Pavir.7KG121300, Pavir.7KG284600, Pavir.J425500, Pavir.5KG010100, Pavir.9KG199400, Pavir.5KG292600, Pavir.J546900, Pavir.2NG603700, Pavir.3KG445800, Pavir.8NG128700,
Pavir.6KG386800, Pavir.9KG553000, Pavir.5KG573400, Pavir.5KG393100, Pavir.1KG359000, Pavir.7NG434200, Pavir.9KG407000, Pavir.9NG115200, Pavir.8KG359700, Pavir.5NG519900, Pavir.3KG500900, Pavir.5KG288000, Pavir.1KG163300, Pavir.2KG319700, Pavir.9NG530400, Pavir.8KG384800, Pavir.7KG316800, Pavir.4NG325500, Pavir.6KG205800, Pavir.6NG307700, Pavir.4KG225100, Pavir.9NG168100, Pavir.5NG348000, Pavir.9KG092400, Pavir.7KG217600,
Pavir.7KG411800, Pavir.J612200, Pavir.5NG381100, Pavir.2NG649200, Pavir.J092400, Pavir.7KG041100, Pavir.2KG212700, Pavir.6NG052300, Pavir.5KG461200, Pavir.5KG462800, Pavir.9KG237700, Pavir.4NG042400, Pavir.6NG240400, Pavir.2NG365900, Pavir.7NG220700, Pavir.2KG173700, Pavir.7NG391600, Pavir.4NG107000, Pavir.6NG348400, Pavir.6NG172300, Pavir.1KG040000, Pavir.5NG600800, Pavir.5NG055100, Pavir.7KG194000, Pavir.4NG149400,
Pavir.J667500, Pavir.5NG036200, Pavir.8NG022100, Pavir.5KG061900, Pavir.1NG445200, Pavir.9NG379400, Pavir.1KG249400, Pavir.3KG051800, Pavir.1NG326800, Pavir.5NG647400, Pavir.5NG296200, Pavir.6KG356800, Pavir.5KG682100, Pavir.7NG404400, Pavir.5KG586400, Pavir.9NG566200, Pavir.3NG059300, Pavir.9KG467700, Pavir.2NG511400, Pavir.9KG490900, Pavir.9KG194000, Pavir.1NG056000, Pavir.3NG031200, Pavir.5NG398300, Pavir.5KG120900,
Pavir.8NG043500, Pavir.2NG076200, Pavir.5NG457600, Pavir.6KG041600, Pavir.9NG282300, Pavir.7KG287200, Pavir.9NG826900, Pavir.2NG247500, Pavir.9KG245900, Pavir.9KG264000, Pavir.J626900, Pavir.9NG487100, Pavir.4NG322300, Pavir.9KG005200, Pavir.1KG231100, Pavir.5NG369700, Pavir.2NG637300, Pavir.6NG197100, Pavir.7NG266200, Pavir.4NG176500, Pavir.2NG263800, Pavir.5KG020200, Pavir.7NG041300, Pavir.4KG286000, Pavir.9KG137900,
Pavir.9NG026800, Pavir.5NG184200, Pavir.3NG099900, Pavir.2KG134500, Pavir.9KG069400, Pavir.5KG383300, Pavir.3NG094300, Pavir.9KG119200, Pavir.7KG308900, Pavir.9KG005700, Pavir.5KG314600, Pavir.7NG234600, Pavir.1KG360200, Pavir.2NG444300, Pavir.1KG403100, Pavir.3KG433800, Pavir.6KG268100, Pavir.3NG048000, Pavir.9NG064900, Pavir.5NG125600, Pavir.J106000, Pavir.J072900, Pavir.9NG629800, Pavir.9KG406100, Pavir.1NG296000,
Pavir.4NG079700, Pavir.1NG240100, Pavir.6NG169000, Pavir.6NG115000, Pavir.1NG103200, Pavir.8KG168200, Pavir.9KG225500, Pavir.2NG560600, Pavir.9NG159900, Pavir.2KG494400, Pavir.5NG145200, Pavir.1NG453200, Pavir.3KG073900, Pavir.2NG201400, Pavir.5KG314200, Pavir.1NG461800, Pavir.J572100, Pavir.3NG256000, Pavir.5NG023200, Pavir.5NG167900, Pavir.3NG273200, Pavir.5KG556900, Pavir.6KG294700, Pavir.3KG348600, Pavir.8KG244300,
Pavir.J337600, Pavir.3KG154600, Pavir.5NG414200, Pavir.5KG044300, Pavir.7KG215900, Pavir.5KG352500, Pavir.2KG356600, Pavir.9KG245400, Pavir.5KG642400, Pavir.7NG269200, Pavir.6KG162900, Pavir.9NG586200, Pavir.5NG254300, Pavir.5KG664000, Pavir.5NG303100, Pavir.7KG242300, Pavir.7NG102000, Pavir.9NG498200, Pavir.9NG139600, Pavir.6KG049200, Pavir.6KG398200, Pavir.9KG187500, Pavir.7NG238300, Pavir.9NG560000, Pavir.6KG094800,
Pavir.7NG165200, Pavir.5KG020900, Pavir.9KG072400, Pavir.J486300, Pavir.9KG043800, Pavir.2NG164000, Pavir.J681300, Pavir.9KG487300, Pavir.5KG492400, Pavir.5KG662100, Pavir.2KG590200, Pavir.5NG457900, Pavir.6KG389400, Pavir.J180900, Pavir.8KG046600, Pavir.1KG179800, Pavir.1NG455900, Pavir.5NG016600, Pavir.1NG291000, Pavir.9KG469200, Pavir.8NG001300, Pavir.J613900, Pavir.1KG412200, Pavir.5NG070600, Pavir.2NG008500,
Pavir.J280500, Pavir.3KG160400, Pavir.1NG180800, Pavir.1NG373900, Pavir.8KG072800, Pavir.5NG519100, Pavir.5KG033900, Pavir.4KG043100, Pavir.9KG633600, Pavir.J021500, Pavir.8KG046400, Pavir.5KG697900, Pavir.9NG770300, Pavir.9KG073100, Pavir.9NG046900, Pavir.J184000, Pavir.9NG092900, Pavir.1KG488300, Pavir.6KG364600, Pavir.5NG036300, Pavir.9NG847400, Pavir.6NG119000, Pavir.3KG073800, Pavir.7NG075000, Pavir.5KG748600,
Pavir.9KG020600, Pavir.9NG737400, Pavir.3KG179700, Pavir.5NG097000, Pavir.3KG014500, Pavir.5KG753800, Pavir.3KG479600, Pavir.9NG098400, Pavir.6NG346800, Pavir.1KG163900, Pavir.4KG084500, Pavir.1NG184800, Pavir.2KG090400, Pavir.5KG124100, Pavir.3KG275600, Pavir.7KG172700, Pavir.8KG252600, Pavir.9KG236500, Pavir.6KG132500, Pavir.3NG058600, Pavir.9NG829600, Pavir.2NG516300, Pavir.1KG174600, Pavir.5KG545400, Pavir.7KG031300,
Pavir.9KG587600, Pavir.3KG322100, Pavir.1KG558400, Pavir.4NG283800, Pavir.7KG413100, Pavir.8KG237800, Pavir.9KG189300, Pavir.8NG293800, Pavir.6NG124800, Pavir.5NG315300, Pavir.2KG253800, Pavir.6KG411100, Pavir.9KG555800, Pavir.6NG112400, Pavir.8KG355300, Pavir.9NG764800, Pavir.6NG253300, Pavir.1NG477500, Pavir.5NG333600, Pavir.7KG257700, Pavir.2NG281200, Pavir.9NG619900, Pavir.8NG183200, Pavir.9KG412300, Pavir.9KG355900,
Pavir.5NG006100, Pavir.2NG348200, Pavir.3KG195300, Pavir.1NG239800, Pavir.8NG333300, Pavir.8KG058300, Pavir.5NG326100, Pavir.3KG195400, Pavir.8NG151200, Pavir.5KG130700, Pavir.3NG125100, Pavir.7NG190600, Pavir.J293500, Pavir.4NG185200, Pavir.4NG287200, Pavir.5NG167500, Pavir.4NG004500, Pavir.8NG323400, Pavir.3KG375800, Pavir.J646200, Pavir.3NG093200, Pavir.9NG586300, Pavir.3KG279500, Pavir.3KG279400, Pavir.9KG229600,
Pavir.4NG153800, Pavir.5NG434000, Pavir.2KG317700, Pavir.J287800, Pavir.9KG117300, Pavir.6KG107900, Pavir.9NG386000, Pavir.5KG290000, Pavir.5KG238200, Pavir.6NG303100, Pavir.5KG007600, Pavir.2KG085900, Pavir.2KG057900, Pavir.6NG028200, Pavir.5KG391800, Pavir.6KG238600, Pavir.9NG211300, Pavir.1NG273200, Pavir.9NG590100, Pavir.J409000, Pavir.J268500, Pavir.2KG156800, Pavir.1NG344500, Pavir.7NG251900, Pavir.2NG196600,
Pavir.9NG580800, Pavir.2NG608800, Pavir.8KG140300, Pavir.6KG159600, Pavir.2KG266600, Pavir.8KG370300, Pavir.2NG120700, Pavir.9NG279400, Pavir.4NG325400, Pavir.2KG467200, Pavir.3KG484800, Pavir.7KG294800, Pavir.8NG217000, Pavir.7KG005800, Pavir.J113900, Pavir.6NG232200, Pavir.9NG304700, Pavir.2NG317100, Pavir.J023400, Pavir.9KG431700, Pavir.4NG057100, Pavir.1KG550100, Pavir.5NG331200, Pavir.5NG283700, Pavir.5NG528200,
Pavir.8NG063700, Pavir.5NG048400, Pavir.5KG566000, Pavir.3NG052800, Pavir.3KG420000, Pavir.J287400, Pavir.9KG043400, Pavir.3NG042100, Pavir.9NG031100, Pavir.9NG591800, Pavir.7KG036800, Pavir.7NG225700, Pavir.4KG001500, Pavir.J324400, Pavir.5KG621800, Pavir.J767900, Pavir.J728100, Pavir.7KG429300, Pavir.8KG042600, Pavir.6KG131900, Pavir.9NG852700, Pavir.9NG584300, Pavir.J120100, Pavir.9NG628500, Pavir.J112600,
Pavir.J048500, Pavir.5NG179800, Pavir.1NG221900, Pavir.9KG398600, Pavir.J207000, Pavir.3KG219000, Pavir.5NG628300, Pavir.5NG070800, Pavir.4KG045500, Pavir.2KG469200, Pavir.9NG836500, Pavir.3KG549700, Pavir.6NG234800, Pavir.9NG652300, Pavir.9NG688900, Pavir.4KG271400, Pavir.7NG358800, Pavir.8NG137200, Pavir.5NG397800, Pavir.5NG244200, Pavir.4NG167700, Pavir.1KG445200, Pavir.J697700, Pavir.7NG199000, Pavir.5NG568100,
Pavir.1NG339700, Pavir.7NG319200, Pavir.4KG410700, Pavir.1KG543300, Pavir.3NG051500, Pavir.1KG036600, Pavir.6NG183800, Pavir.9KG093900, Pavir.5NG518100, Pavir.8NG333400, Pavir.5NG471100, Pavir.J181100, Pavir.5NG405500, Pavir.2KG231100, Pavir.7KG428600, Pavir.2NG270900, Pavir.7KG068500, Pavir.1NG292300, Pavir.5KG004300, Pavir.J138000, Pavir.9NG001600, Pavir.5KG390600, Pavir.9KG114300, Pavir.3KG124300, Pavir.J022500,
Pavir.7NG081300, Pavir.2NG308400, Pavir.5NG376900, Pavir.5NG251900, Pavir.2KG189500, Pavir.4KG340800, Pavir.5NG254200, Pavir.1KG049400, Pavir.9KG508900, Pavir.5NG274300, Pavir.9NG150200, Pavir.9KG492500, Pavir.8NG247400, Pavir.6NG261200, Pavir.1KG366100, Pavir.9NG037800, Pavir.J103500, Pavir.5NG355900, Pavir.6KG032100, Pavir.1NG511800, Pavir.3NG101600, Pavir.8KG097500, Pavir.2NG353100, Pavir.3KG009600, Pavir.4NG207400,
Pavir.3NG052700, Pavir.5KG032700, Pavir.2NG130700, Pavir.4KG059100, Pavir.9NG104100, Pavir.9NG386200, Pavir.1KG003500, Pavir.3KG219700, Pavir.6KG371000, Pavir.5NG446400, Pavir.J545800, Pavir.7KG410800, Pavir.4NG076500, Pavir.7NG121600, Pavir.1NG438900, Pavir.2NG553400, Pavir.5NG322300, Pavir.2KG411500, Pavir.1KG152600, Pavir.9NG549300, Pavir.J091800, Pavir.J225200, Pavir.9NG431700, Pavir.9NG346700, Pavir.2KG422200,
Pavir.6NG130600, Pavir.1NG522300, Pavir.7NG216500, Pavir.1NG379600, Pavir.8NG291600, Pavir.4NG065100, Pavir.7KG058900, Pavir.J597200, Pavir.4KG265400, Pavir.6NG111000, Pavir.3KG461600, Pavir.9KG151900, Pavir.5NG122200, Pavir.5KG347700, Pavir.7NG270600, Pavir.5NG402700, Pavir.6NG354500, Pavir.5KG006600, Pavir.1NG413000, Pavir.J239700, Pavir.3NG228200, Pavir.4KG332000, Pavir.8KG070800, Pavir.4KG306100, Pavir.3KG551000,
Pavir.1NG047700, Pavir.6KG236300, Pavir.1NG440700, Pavir.1KG034700, Pavir.3NG035700, Pavir.2NG446000, Pavir.1KG272000, Pavir.7NG288500, Pavir.5NG017300, Pavir.6NG276900, Pavir.5NG064100, Pavir.9KG419900, Pavir.J755700, Pavir.8KG009400, Pavir.8NG087000, Pavir.5KG320800, Pavir.6KG037800, Pavir.5KG324600, Pavir.8KG171200, Pavir.3KG172800, Pavir.8KG322700, Pavir.5NG129400, Pavir.9NG834300, Pavir.6NG201600, Pavir.J033400,
Pavir.5NG013600, Pavir.4NG119700, Pavir.2KG370500, Pavir.9KG443600, Pavir.9KG452200, Pavir.5KG392600, Pavir.7KG073100, Pavir.6KG107800, Pavir.1KG008800, Pavir.2KG177000, Pavir.J124600, Pavir.2NG182400, Pavir.4NG184200, Pavir.1KG421400, Pavir.9NG190900, Pavir.5KG403400, Pavir.9KG074400, Pavir.9KG272500, Pavir.9NG154700, Pavir.1NG150000, Pavir.8NG325200, Pavir.6NG297000, Pavir.7NG438400, Pavir.2NG490600, Pavir.3KG483100,
Pavir.1NG356900, Pavir.J309300, Pavir.8NG061700, Pavir.6KG199400, Pavir.9KG020700, Pavir.5KG664700, Pavir.3KG120100, Pavir.2KG205100, Pavir.7KG264500, Pavir.5KG522900, Pavir.6NG250700, Pavir.9KG648500, Pavir.9KG515300, Pavir.6KG360000, Pavir.6KG177400, Pavir.5KG781000, Pavir.4NG128900, Pavir.1NG356000, Pavir.5NG501000, Pavir.J690400, Pavir.9NG149200, Pavir.4KG372300, Pavir.1NG351600, Pavir.J033300, Pavir.9KG123000,
Pavir.1KG262400, Pavir.5KG411800, Pavir.5KG249800, Pavir.7KG244100, Pavir.7KG195600, Pavir.2KG029500, Pavir.J242500, Pavir.4NG076100, Pavir.9NG157200, Pavir.1NG339600, Pavir.J655600, Pavir.3KG081300, Pavir.5KG376300, Pavir.8NG275500, Pavir.8NG245500, Pavir.2NG196900, Pavir.6NG206700, Pavir.5NG309600, Pavir.J495600, Pavir.5NG531700, Pavir.3KG226900, Pavir.1NG186700, Pavir.J335900, Pavir.6NG301700, Pavir.9NG096700,
Pavir.6NG203100, Pavir.1NG102800, Pavir.7NG335700, Pavir.4KG255000, Pavir.2NG095900, Pavir.6KG148200, Pavir.8KG322200, Pavir.7KG007400, Pavir.6KG358300, Pavir.7KG316700, Pavir.5NG074900, Pavir.5NG089700, Pavir.3KG335100, Pavir.9NG583700, Pavir.5NG032900, Pavir.1KG335300, Pavir.6KG211300, Pavir.J455200, Pavir.J559600, Pavir.1NG391300, Pavir.9NG290600, Pavir.1KG069600, Pavir.2NG606700, Pavir.6KG010900, Pavir.5KG289900,
Pavir.7NG213700, Pavir.1NG373500, Pavir.7KG369000, Pavir.2KG394600, Pavir.J306600, Pavir.5NG055200, Pavir.7KG189500, Pavir.1KG034800, Pavir.5NG580400, Pavir.7NG416700, Pavir.2NG362600, Pavir.9NG332000, Pavir.J608400, Pavir.8KG381300, Pavir.8NG176000, Pavir.J463400, Pavir.9NG729700, Pavir.1KG427000, Pavir.5NG309700, Pavir.5KG593800, Pavir.8NG200400, Pavir.6NG143700, Pavir.6NG118300, Pavir.1KG541600, Pavir.8KG342100,
Pavir.2NG339200, Pavir.5NG020900, Pavir.9NG448400, Pavir.6KG317900, Pavir.8NG203900, Pavir.1NG559200, Pavir.9NG107000, Pavir.5NG110500, Pavir.5KG292700, Pavir.5NG067600, Pavir.3KG342700, Pavir.9KG419000, Pavir.5NG175100, Pavir.J449600, Pavir.8NG258900, Pavir.2KG537800, Pavir.5NG546100, Pavir.7KG326600, Pavir.2KG385700, Pavir.1NG313900, Pavir.9KG256100, Pavir.9NG581700, Pavir.5NG494700, Pavir.5KG116900, Pavir.9NG124000,
Pavir.J388200, Pavir.9NG182600, Pavir.1NG251000, Pavir.1NG187500, Pavir.6NG058700, Pavir.5NG459000, Pavir.6KG364500, Pavir.1NG106000, Pavir.2NG159300, Pavir.J572900, Pavir.7KG196900, Pavir.8NG140900, Pavir.2NG136200, Pavir.J002400, Pavir.5NG232700, Pavir.2NG375300, Pavir.2NG611100, Pavir.7KG007900, Pavir.8KG128300, Pavir.5KG435000, Pavir.2KG107000, Pavir.8NG349500, Pavir.J417600, Pavir.5NG119600, Pavir.5KG686600,
Pavir.2KG128900, Pavir.9KG381700, Pavir.4NG140900, Pavir.8KG178600, Pavir.9KG177500, Pavir.5NG023900, Pavir.1NG012400, Pavir.2NG621600, Pavir.5KG081500, Pavir.6KG280400, Pavir.5NG196600, Pavir.6NG349100, Pavir.5NG021600, Pavir.6KG271300, Pavir.1NG031600, Pavir.J379100, Pavir.9NG516800, Pavir.5KG051000, Pavir.J399500, Pavir.7KG321300, Pavir.4NG312700, Pavir.9NG229200, Pavir.5KG481000, Pavir.1KG509700, Pavir.3NG034400,
Pavir.5NG198100, Pavir.9NG463200, Pavir.5KG434900, Pavir.6KG356900, Pavir.3KG031300, Pavir.8NG103800, Pavir.2NG238400, Pavir.2NG185700, Pavir.8NG237100, Pavir.7NG108000, Pavir.3NG144100, Pavir.5NG058000, Pavir.8KG244800, Pavir.J444300, Pavir.J724600, Pavir.5KG464300, Pavir.8KG349600, Pavir.7KG362800, Pavir.5NG058400, Pavir.8KG169000, Pavir.3NG261700, Pavir.4KG210300, Pavir.7KG232400, Pavir.4NG110300
